Organism: Sandarakinorhabdus fusca. Proteins placed by automatic annotation (unreviewed entries).

Sub-pathway: (S)-dihydroorotate from bicarbonate
Step 1 of 3: carbamoyl-phosphate synthase (glutamine-hydrolyzing) (EC 6.3.5.5); glutaminase (EC 3.5.1.2). Genes: carA (F3168_03530, A0A7C9LEZ5)
  hydrogencarbonate + L-glutamine + 2 ATP + H2O = carbamoyl phosphate + L-glutamate + 2 ADP + phosphate + 2 H(+) [RHEA:18633]
  L-glutamine + H2O = L-glutamate + NH4(+) [RHEA:15889]
Step 1 of 3: carbamoyl-phosphate synthase (glutamine-hydrolyzing) (EC 6.3.5.5); carbamoyl-phosphate synthase (ammonia) (EC 6.3.4.16). Genes: carB (F3168_03515, A0A7C9KLG9)
  hydrogencarbonate + L-glutamine + 2 ATP + H2O = carbamoyl phosphate + L-glutamate + 2 ADP + phosphate + 2 H(+) [RHEA:18633]
  hydrogencarbonate + NH4(+) + 2 ATP = carbamoyl phosphate + 2 ADP + phosphate + 2 H(+) [RHEA:18029]
Step 2 of 3: aspartate carbamoyltransferase (EC 2.1.3.2). Genes: pyrB (F3168_02635, A0A7C9GNE1)
  carbamoyl phosphate + L-aspartate = N-carbamoyl-L-aspartate + phosphate + H(+) [RHEA:20013]
Step 3 of 3: dihydroorotase (EC 3.5.2.3). Genes: pyrC (F3168_09270, A0A7C9GRX1)
  (S)-dihydroorotate + H2O = N-carbamoyl-L-aspartate + H(+) [RHEA:24296]

Sub-pathway: orotate from (S)-dihydroorotate (quinone route)
Step 1 of 1: dihydroorotate dehydrogenase (quinone) (EC 1.3.5.2). Genes: pyrD (F3168_13210, A0A7C9GQD2)
  (S)-dihydroorotate + a quinone = orotate + a quinol [RHEA:30187]

Sub-pathway: UMP from orotate
Step 1 of 2: orotate phosphoribosyltransferase (EC 2.4.2.10). Genes: pyrE (F3168_07715, A0A7C9LG26)
  orotidine 5'-phosphate + diphosphate = orotate + 5-phospho-alpha-D-ribose 1-diphosphate [RHEA:10380]
Step 2 of 2: orotidine-5'-phosphate decarboxylase (EC 4.1.1.23). Genes: pyrF (F3168_11470, A0A7C9GQQ4)
  orotidine 5'-phosphate + H(+) = UMP + CO2 [RHEA:11596]

Pathway: UMP biosynthesis via de novo pathway (pyrimidine metabolism) in Sandarakinorhabdus fusca.
